Malt1
Organism: Mus musculus (translated from human by orthology)
Evidence: text mining, prediction, high-throughput screens or automatic expansion of pathway diagrams; not curated as such by hand
Identifier: Q2TBA3
Protein name: Mucosa-associated lymphoid tissue lymphoma translocation protein 1 homolog

Text-mined or predicted regulation:
- E2f4 (Transcription factor E2F4) regulates transcription of Malt1 [HTRIdb, PAZAR, DoRothEA confidence D; PMID 17531812]
- Transcription factors without a cited paper, each regulates transcription of Malt1: Cebpa, Ctcf, Gata2, Spi1, Stat1, Tfap2c [PAZAR, DoRothEA confidence D]; Ets1 [ARACNe-GTEx, PAZAR, DoRothEA confidence D]